# Arginine and proline metabolism - Oceanicoccus sagamiensis
KEGG pathway osg00330
Organism: Oceanicoccus sagamiensis (Prokaryotes > Bacteria > other Gammaproteobacteria > Oceanicoccus)
The steps and any description are KEGG's general ones. This genome's genes are matched to them by orthology.
Class: Metabolism > Amino acid metabolism

Proline biosynthesis, glutamate => proline (module M00015, complete in this genome)
1. L-Glutamate => L-Glutamyl 5-phosphate. ATP + L-Glutamate <=> ADP + L-Glutamyl 5-phosphate (R00239, EC 2.7.2.11). Catalysed by glutamate 5-kinase: BST96_10610.
2. L-Glutamyl 5-phosphate => L-Glutamate 5-semialdehyde. L-Glutamate 5-semialdehyde + Orthophosphate + NADP+ <=> L-Glutamyl 5-phosphate + NADPH + H+ (R03313, EC 1.2.1.41). Catalysed by glutamate-5-semialdehyde dehydrogenase: BST96_11450.
3. L-Glutamate 5-semialdehyde <=> (S)-1-Pyrroline-5-carboxylate. L-Glutamate 5-semialdehyde <=> (S)-1-Pyrroline-5-carboxylate + H2O (R03314). Non-enzymatic.
4. (S)-1-Pyrroline-5-carboxylate <=> L-Proline. L-Proline + NADP+ <=> (S)-1-Pyrroline-5-carboxylate + NADPH + H+ (R01251, EC 1.5.1.2). Catalysed by pyrroline-5-carboxylate reductase: BST96_06120.

Proline degradation, proline => glutamate (module M00970, complete in this genome)
1. L-Proline => (S)-1-Pyrroline-5-carboxylate. L-Proline + Quinone <=> (S)-1-Pyrroline-5-carboxylate + Hydroquinone (R01253, EC 1.5.5.2). Catalysed by RHH-type transcriptional regulator, proline utilization regulon repressor / proline dehydrogenase / delta 1-pyrroline-5-carboxylate dehydrogenase: BST96_14625.
2. (S)-1-Pyrroline-5-carboxylate <=> L-Glutamate 5-semialdehyde. L-Glutamate 5-semialdehyde <=> (S)-1-Pyrroline-5-carboxylate + H2O (R03314). Non-enzymatic.
3. L-Glutamate 5-semialdehyde => L-Glutamate. L-Glutamate 5-semialdehyde + NADP+ + H2O <=> L-Glutamate + NADPH + H+ (R13148, EC 1.2.1.88). Catalysed by RHH-type transcriptional regulator, proline utilization regulon repressor / proline dehydrogenase / delta 1-pyrroline-5-carboxylate dehydrogenase: BST96_14625.

GABA biosynthesis, eukaryotes, putrescine => GABA (module M00135, partly present)
1. Putrescine => N-Acetylputrescine. Reaction R01156. No gene is listed for this step.
2. N-Acetylputrescine => N4-Acetylaminobutanal. N-Acetylputrescine + H2O + Oxygen <=> N4-Acetylaminobutanal + Ammonia + Hydrogen peroxide (R04025, EC 1.4.3.4). Catalysed by monoamine oxidase: BST96_13020.
3. N4-Acetylaminobutanal => 4-Acetamidobutanoate. N4-Acetylaminobutanal + NAD+ + H2O <=> 4-Acetamidobutanoate + NADH + H+ (R05050, EC 1.2.1.3). Catalysed by aldehyde dehydrogenase (NAD+): BST96_02605, BST96_16835, BST96_17860, BST96_20245.
4. 4-Acetamidobutanoate => 4-Aminobutanoate. Reaction R01987. No gene is listed for this step.

Further reactions
- Agmatine => Putrescine. Agmatine + H2O <=> Putrescine + Urea (R01157, EC 3.5.3.11). Catalysed by agmatinase: BST96_18795.
- gamma-L-Glutamylputrescine => gamma-Glutamyl-gamma-aminobutyraldehyde. gamma-L-Glutamylputrescine + H2O + Oxygen <=> gamma-Glutamyl-gamma-aminobutyraldehyde + Ammonia + Hydrogen peroxide (R07415, EC 1.4.3.-). Catalysed by gamma-glutamylputrescine oxidase: BST96_00160, BST96_00225, BST96_01325.
- (S)-1-Pyrroline-5-carboxylate <=> L-Proline. L-Proline + NAD+ <=> (S)-1-Pyrroline-5-carboxylate + NADH + H+ (R01248, EC 1.5.1.2). Catalysed by pyrroline-5-carboxylate reductase: BST96_06120.
- 4-Guanidinobutanal => 4-Guanidinobutanoate. 4-Guanidinobutanal + NAD+ + H2O <=> 4-Guanidinobutanoate + NADH + H+ (R03177, EC 1.2.1.54). Catalysed by 4-guanidinobutyraldehyde dehydrogenase / NAD-dependent aldehyde dehydrogenase: BST96_18805.
- 4-Aminobutyraldehyde => 4-Aminobutanoate. 4-Aminobutyraldehyde + NADP+ + H2O <=> 4-Aminobutanoate + NADPH + H+ (R01986, EC 1.2.1.3). Catalysed by aldehyde dehydrogenase (NAD+): BST96_02605, BST96_16835, BST96_17860, BST96_20245.
- 4-Aminobutyraldehyde => 4-Aminobutanoate. 4-Aminobutyraldehyde + NAD+ + H2O <=> 4-Aminobutanoate + NADH + H+ (R02549, EC 1.2.1.3, 1.2.1.-). Catalysed by aldehyde dehydrogenase (NAD+): BST96_02605, BST96_16835, BST96_17860, BST96_20245; 4-guanidinobutyraldehyde dehydrogenase / NAD-dependent aldehyde dehydrogenase: BST96_18805.
- Putrescine => 4-Aminobutyraldehyde. Putrescine + Pyruvate <=> 4-Aminobutyraldehyde + L-Alanine (R08714, EC 2.6.1.113). Catalysed by putrescine---pyruvate transaminase: BST96_04720.
- Spermidine => 4-Aminobutyraldehyde. Spermidine + Oxygen + H2O <=> 1,3-Diaminopropane + 4-Aminobutyraldehyde + Hydrogen peroxide (R01914, EC 1.5.99.6). Catalysed by spermidine dehydrogenase: BST96_02515, BST96_02685, BST96_02705, BST96_02735.
- Spermidine => 4-Aminobutyraldehyde. Spermidine + Acceptor + H2O <=> 1,3-Diaminopropane + 4-Aminobutyraldehyde + Reduced acceptor (R01915, EC 1.5.99.6). Catalysed by spermidine dehydrogenase: BST96_02515, BST96_02685, BST96_02705, BST96_02735.
- N-Methylhydantoin <=> N-Carbamoylsarcosine. ATP + N-Methylhydantoin + 2 H2O <=> ADP + Orthophosphate + N-Carbamoylsarcosine (R03187, EC 3.5.2.14). Catalysed by N-methylhydantoinase A: BST96_03970; N-methylhydantoinase B: BST96_03965.
- L-Glutamate 5-semialdehyde => L-Glutamate. L-Glutamate 5-semialdehyde + NAD+ + H2O <=> L-Glutamate + NADH + H+ (R00245, EC 1.2.1.88). Catalysed by RHH-type transcriptional regulator, proline utilization regulon repressor / proline dehydrogenase / delta 1-pyrroline-5-carboxylate dehydrogenase: BST96_14625.
- (S)-1-Pyrroline-5-carboxylate => L-Glutamate. (S)-1-Pyrroline-5-carboxylate + NAD+ + 2 H2O <=> L-Glutamate + NADH + H+ (R00707, EC 1.2.1.88). Catalysed by RHH-type transcriptional regulator, proline utilization regulon repressor / proline dehydrogenase / delta 1-pyrroline-5-carboxylate dehydrogenase: BST96_14625.
- L-1-Pyrroline-3-hydroxy-5-carboxylate => Hydroxyproline. Hydroxyproline + NAD+ <=> L-1-Pyrroline-3-hydroxy-5-carboxylate + NADH + H+ (R03291, EC 1.5.1.2). Catalysed by pyrroline-5-carboxylate reductase: BST96_06120.
- L-1-Pyrroline-3-hydroxy-5-carboxylate => Hydroxyproline. Hydroxyproline + NADP+ <=> L-1-Pyrroline-3-hydroxy-5-carboxylate + NADPH + H+ (R03293, EC 1.5.1.2). Catalysed by pyrroline-5-carboxylate reductase: BST96_06120.
- L-4-Hydroxyglutamate semialdehyde => L-erythro-4-Hydroxyglutamate. L-erythro-4-Hydroxyglutamate + NADH + H+ <=> L-4-Hydroxyglutamate semialdehyde + NAD+ + H2O (R05051, EC 1.2.1.88). Catalysed by RHH-type transcriptional regulator, proline utilization regulon repressor / proline dehydrogenase / delta 1-pyrroline-5-carboxylate dehydrogenase: BST96_14625.
- L-erythro-4-Hydroxyglutamate => (4R)-4-Hydroxy-2-oxoglutarate. L-erythro-4-Hydroxyglutamate + 2-Oxoglutarate <=> (4R)-4-Hydroxy-2-oxoglutarate + L-Glutamate (R05052, EC 2.6.1.1). Catalysed by aspartate aminotransferase: BST96_07795; aspartate aminotransferase: BST96_14690.
- L-erythro-4-Hydroxyglutamate => (4R)-4-Hydroxy-2-oxoglutarate. D-Aspartate + (4R)-4-Hydroxy-2-oxoglutarate <=> Oxaloacetate + L-erythro-4-Hydroxyglutamate (R05053, EC 2.6.1.21). Catalysed by D-alanine transaminase: BST96_01240.
- L-1-Pyrroline-3-hydroxy-5-carboxylate => L-erythro-4-Hydroxyglutamate. L-1-Pyrroline-3-hydroxy-5-carboxylate + NAD+ + 2 H2O <=> L-erythro-4-Hydroxyglutamate + NADH + H+ (R04444, EC 1.2.1.88). Catalysed by RHH-type transcriptional regulator, proline utilization regulon repressor / proline dehydrogenase / delta 1-pyrroline-5-carboxylate dehydrogenase: BST96_14625.
- L-1-Pyrroline-3-hydroxy-5-carboxylate => L-erythro-4-Hydroxyglutamate. L-1-Pyrroline-3-hydroxy-5-carboxylate + NADP+ + 2 H2O <=> L-erythro-4-Hydroxyglutamate + NADPH + H+ (R04445, EC 1.2.1.88). Catalysed by RHH-type transcriptional regulator, proline utilization regulon repressor / proline dehydrogenase / delta 1-pyrroline-5-carboxylate dehydrogenase: BST96_14625.
- Peptide => L-Proline. Peptide + H2O <=> L-Proline + Peptide (R00135, EC 3.4.11.5). Catalysed by proline iminopeptidase: BST96_05200.

Modules complete in this genome
- Proline biosynthesis, glutamate => proline (M00015)
- Proline degradation, proline => glutamate (M00970)
